# Jeotgalibacillus malaysiensis D5

Carbohydrate-active enzymes of this genome, by CAZy family (locus or protein name [GenBank protein]).
Taxonomy ID: 1508404
Lineage: cellular organisms; Bacteria; Bacillati; Bacillota; Bacilli; Caryophanales; Caryophanaceae; Jeotgalibacillus
Glycoside Hydrolases (GH) in 25 proteins; GlycosylTransferases (GT) in 33 proteins; Polysaccharide Lyases (PL) in 1 proteins; Carbohydrate Esterases (CE) in 4 proteins; Carbohydrate-Binding Modules (CBM) in 13 proteins

GH1 (1): β-glucosidase (BglD5; JMA_34740) [AJD92791.1]
GH2 (1): JMA_30250 [AJD92342.1]
GH13 (7): JMA_13070 [AJD90624.1]; JMA_13890 [AJD90706.1]; JMA_28730 [AJD92190.1]; JMA_33490 [AJD92666.1]; JMA_34840 [AJD92801.1]; JMA_28450 [AJD92162.1]; JMA_43190 [AJD93636.1]
GH16+CBM4+CBM4+CBM4 (1): JMA_31360 [AJD92453.1]
GH23 (2): JMA_14190 [AJD90736.1]; JMA_40000 [AJD93318.1]
GH32 (3): JMA_06410 [AJD89958.1]; JMA_09460 [AJD90263.1]; JMA_05860 (fragment) [AJD89904.1]
GH36 (1): JMA_09910 [AJD90308.1]
GH43 (1): JMA_30310 [AJD92348.1]
GH52 (1): JMA_28040 [AJD92121.1]
GH73 (1): JMA_43170 [AJD93634.1]
GHnc (1): JMA_18010 [AJD91118.1]
GT2 (8): JMA_18980 [AJD91215.1]; JMA_20570 [AJD91374.1]; JMA_33810 [AJD92698.1]; JMA_33890 [AJD92706.1]; JMA_33980 [AJD92715.1]; JMA_34520 [AJD92769.1]; JMA_33800 [AJD92697.1]; JMA_33820 [AJD92699.1]
GT4 (11): JMA_19650 [AJD91282.1]; JMA_29380 [AJD92255.1]; JMA_29420 [AJD92259.1]; JMA_29530 [AJD92270.1]; JMA_33860 [AJD92703.1]; JMA_33900 [AJD92707.1]; JMA_33910 [AJD92708.1]; JMA_33990 [AJD92716.1]; JMA_34000 [AJD92717.1]; JMA_33210 [AJD92638.1]; JMA_33850 [AJD92702.1]
GT5 (1): JMA_11380 [AJD90455.1]
GT26 (1): JMA_29540 [AJD92271.1]
GT28 (1): JMA_18960 [AJD91213.1]
GT35 (1): JMA_11370 [AJD90454.1]
GT51 (4): JMA_25800 [AJD91897.1]; JMA_19510 [AJD91268.1]; JMA_24840 [AJD91801.1]; JMA_43020 [AJD93619.1]
GT119 (3): JMA_08040 [AJD90121.1]; JMA_05780 [AJD89895.1]; JMA_15490 [AJD90866.1]
GT121 (1): JMA_29590 [AJD92276.1]
GT122 (1): JMA_33970 [AJD92714.1]
GTnc (1): JMA_28180 [AJD92135.1]
PLnc (1): JMA_29400 [AJD92257.1]
CE4 (2): JMA_12480 (fragment) [AJD90565.1]; JMA_12490 (fragment) [AJD90566.1]
CE9 (1): JMA_32770 [AJD92594.1]
CE14 (1): JMA_19660 [AJD91283.1]
CBM34+GH13 (1): JMA_13850 [AJD90702.1]
CBM41+CBM41+CBM48+GH13 (1): JMA_33460 [AJD92663.1]
CBM41+CBM48+GH13 (1): JMA_07810 [AJD90098.1]
CBM48+GH13 (1): JMA_11410 [AJD90458.1]
CBM50 (2): JMA_23240 [AJD91641.1]; JMA_20140 [AJD91331.1]
CBM50+CBM50 (1): JMA_29750 [AJD92292.1]
CBM50+CBM50+CBM50 (1): JMA_28950 [AJD92212.1]
CBM50+CBM50+CBM50+CBM50 (1): JMA_29680 [AJD92285.1]
CBM50+CBM50+GH18 (1): JMA_00290 [AJD89346.1]